Pathway: Lysine biosynthesis - Mangrovimonas sp. YM274
KEGG pathway mang00300
Organism: Mangrovimonas sp. YM274 (Prokaryotes > Bacteria > Bacteroidota > Mangrovimonas)
The steps and any description are KEGG's general ones. This genome's genes are matched to them by orthology.
Class: Metabolism > Amino acid metabolism

[Lysine biosynthesis, DAP aminotransferase pathway, aspartate => lysine (module M00527, complete in this genome)]
(1) L-Aspartate => 4-Phospho-L-aspartate. ATP + L-Aspartate <=> ADP + 4-Phospho-L-aspartate (R00480, EC 2.7.2.4). Catalysed by aspartate kinase: RBH95_00130, RBH95_16370; bifunctional aspartokinase / homoserine dehydrogenase 1: thrA (RBH95_04140), thrA (RBH95_09705).
(2) 4-Phospho-L-aspartate => L-Aspartate 4-semialdehyde. L-Aspartate 4-semialdehyde + Orthophosphate + NADP+ <=> 4-Phospho-L-aspartate + NADPH + H+ (R02291, EC 1.2.1.11). Catalysed by aspartate-semialdehyde dehydrogenase: RBH95_01710.
(3) L-Aspartate 4-semialdehyde => (2S,4S)-4-Hydroxy-2,3,4,5-tetrahydrodipicolinate. L-Aspartate 4-semialdehyde + Pyruvate <=> (2S,4S)-4-Hydroxy-2,3,4,5-tetrahydrodipicolinate + H2O (R10147, EC 4.3.3.7). Catalysed by 4-hydroxy-tetrahydrodipicolinate synthase: dapA (RBH95_10690).
(4) (2S,4S)-4-Hydroxy-2,3,4,5-tetrahydrodipicolinate => 2,3,4,5-Tetrahydrodipicolinate. 2,3,4,5-Tetrahydrodipicolinate + NAD+ + H2O <=> (2S,4S)-4-Hydroxy-2,3,4,5-tetrahydrodipicolinate + NADH + H+ (R04198, EC 1.17.1.8). Catalysed by 4-hydroxy-tetrahydrodipicolinate reductase: dapB (RBH95_11645). Alternatively: 2,3,4,5-Tetrahydrodipicolinate + NADP+ + H2O <=> (2S,4S)-4-Hydroxy-2,3,4,5-tetrahydrodipicolinate + NADPH + H+ (R04199, EC 1.17.1.8). Catalysed by 4-hydroxy-tetrahydrodipicolinate reductase: dapB.
(5) 2,3,4,5-Tetrahydrodipicolinate <=> LL-2,6-Diaminoheptanedioate. LL-2,6-Diaminoheptanedioate + 2-Oxoglutarate <=> 2,3,4,5-Tetrahydrodipicolinate + L-Glutamate + H2O (R07613, EC 2.6.1.83). Catalysed by LL-diaminopimelate aminotransferase: RBH95_04220.
(6) LL-2,6-Diaminoheptanedioate <=> meso-2,6-Diaminoheptanedioate (R02735, EC 5.1.1.7). Catalysed by diaminopimelate epimerase: dapF (RBH95_10805).
(7) meso-2,6-Diaminoheptanedioate => L-Lysine. meso-2,6-Diaminoheptanedioate <=> L-Lysine + CO2 (R00451, EC 4.1.1.20). Catalysed by diaminopimelate decarboxylase: lysA (RBH95_11980).

[Lysine biosynthesis, succinyl-DAP pathway, aspartate => lysine (module M00016, partly present)]
(1) L-Aspartate => 4-Phospho-L-aspartate. Reaction R00480 (RBH95_00130, RBH95_16370, thrA), as in step 1 of module M00527.
(2) 4-Phospho-L-aspartate => L-Aspartate 4-semialdehyde. Reaction R02291 (RBH95_01710), as in step 2 of module M00527.
(3) L-Aspartate 4-semialdehyde => (2S,4S)-4-Hydroxy-2,3,4,5-tetrahydrodipicolinate. Reaction R10147 (dapA), as in step 3 of module M00527.
(4) (2S,4S)-4-Hydroxy-2,3,4,5-tetrahydrodipicolinate => 2,3,4,5-Tetrahydrodipicolinate. Reaction R04198 (dapB), as in step 4 of module M00527. Alternatively: Reaction R04199 (dapB), as in step 4 of module M00527.
(5) 2,3,4,5-Tetrahydrodipicolinate => N-Succinyl-2-L-amino-6-oxoheptanedioate. Succinyl-CoA + 2,3,4,5-Tetrahydrodipicolinate + H2O <=> CoA + N-Succinyl-2-L-amino-6-oxoheptanedioate (R04365, EC 2.3.1.117). Catalysed by 2,3,4,5-tetrahydropyridine-2,6-dicarboxylate N-succinyltransferase: RBH95_11860.
(6) N-Succinyl-2-L-amino-6-oxoheptanedioate <=> N-Succinyl-LL-2,6-diaminoheptanedioate. N-Succinyl-LL-2,6-diaminoheptanedioate + 2-Oxoglutarate <=> N-Succinyl-2-L-amino-6-oxoheptanedioate + L-Glutamate (R04475, EC 2.6.1.17). Catalysed by acetylornithine/N-succinyldiaminopimelate aminotransferase: RBH95_04085, RBH95_11810.
(7) N-Succinyl-LL-2,6-diaminoheptanedioate => LL-2,6-Diaminoheptanedioate. Reaction R02734. No gene is listed for this step.
(8) LL-2,6-Diaminoheptanedioate <=> meso-2,6-Diaminoheptanedioate. Reaction R02735 (dapF), as in step 6 of module M00527.
(9) meso-2,6-Diaminoheptanedioate => L-Lysine. Reaction R00451 (lysA), as in step 7 of module M00527.

[Further reactions]
- meso-2,6-Diaminoheptanedioate => UDP-N-acetylmuramoyl-L-alanyl-gamma-D-glutamyl-meso-2,6-diaminopimelate. ATP + UDP-N-acetylmuramoyl-L-alanyl-D-glutamate + meso-2,6-Diaminoheptanedioate <=> ADP + Orthophosphate + UDP-N-acetylmuramoyl-L-alanyl-gamma-D-glutamyl-meso-2,6-diaminopimelate (R02788, EC 6.3.2.13). Catalysed by UDP-N-acetylmuramoyl-L-alanyl-D-glutamate--2,6-diaminopimelate ligase: RBH95_15180.
- UDP-N-acetylmuramoyl-L-alanyl-gamma-D-glutamyl-meso-2,6-diaminopimelate => UDP-N-acetylmuramoyl-L-alanyl-D-glutamyl-6-carboxy-L-lysyl-D-alanyl-D-alanine. ATP + UDP-N-acetylmuramoyl-L-alanyl-gamma-D-glutamyl-meso-2,6-diaminopimelate + D-Alanyl-D-alanine <=> ADP + Orthophosphate + UDP-N-acetylmuramoyl-L-alanyl-D-glutamyl-6-carboxy-L-lysyl-D-alanyl-D-alanine (R04617, EC 6.3.2.10). Catalysed by UDP-N-acetylmuramoyl-tripeptide--D-alanyl-D-alanine ligase: murF (RBH95_04640).
- L-Homoserine <=> L-Aspartate 4-semialdehyde. L-Homoserine + NAD+ <=> L-Aspartate 4-semialdehyde + NADH + H+ (R01773, EC 1.1.1.3). Catalysed by bifunctional aspartokinase / homoserine dehydrogenase 1: thrA.
- L-Homoserine <=> L-Aspartate 4-semialdehyde. L-Homoserine + NADP+ <=> L-Aspartate 4-semialdehyde + NADPH + H+ (R01775, EC 1.1.1.3). Catalysed by bifunctional aspartokinase / homoserine dehydrogenase 1: thrA.

[Compounds on the reference map, across all species]
Acetyl-CoA; 2-Oxoglutarate; L-Lysine; L-Aspartate; L-Homoserine; 2-Oxoadipate; L-Aspartate 4-semialdehyde; N6-(L-1,3-Dicarboxypropyl)-L-lysine; LL-2,6-Diaminoheptanedioate; meso-2,6-Diaminoheptanedioate; L-2-Aminoadipate; (R)-2-Hydroxybutane-1,2,4-tricarboxylate; 4-Phospho-L-aspartate; L-2-Amino-6-oxoheptanedioate; 2,3,4,5-Tetrahydrodipicolinate; (Z)-But-1-ene-1,2,4-tricarboxylate; L-2-Aminoadipate 6-semialdehyde; N6-Acetyl-LL-2,6-diaminoheptanedioate; N-Succinyl-LL-2,6-diaminoheptanedioate; N-Succinyl-2-L-amino-6-oxoheptanedioate; UDP-N-acetylmuramoyl-L-alanyl-gamma-D-glutamyl-meso-2,6-diaminopimelate; UDP-N-acetylmuramoyl-L-alanyl-D-glutamyl-6-carboxy-L-lysyl-D-alanyl-D-alanine; alpha-Aminoadipoyl-S-acyl enzyme; N-Acetyl-L-2-amino-6-oxopimelate; L-2-Aminoadipate adenylate; Homoisocitrate; L-Pyrrolysine; LysW-gamma-L-alpha-aminoadipate; LysW-gamma-L-alpha-aminoadipyl 6-phosphate; LysW-gamma-L-alpha-aminoadipate 6-semialdehyde; LysW-gamma-L-lysine; (2S,4S)-4-Hydroxy-2,3,4,5-tetrahydrodipicolinate; (2R,3R)-3-Methylornithine; (2R,3R)-3-Methylornithinyl-N6-lysine; (2R,3R)-3-Methylglutamyl-5-semialdehyde-N6-lysine

[Modules complete in this genome]
- Lysine biosynthesis, DAP aminotransferase pathway, aspartate => lysine (M00527)

[Related pathways]
- Glycolysis / Gluconeogenesis; Citrate cycle (TCA cycle); Alanine, aspartate and glutamate metabolism; Glycine, serine and threonine metabolism; Lysine degradation; Peptidoglycan biosynthesis; Pyruvate metabolism
